# Cell wall organisation > lignin > monolignol biosynthesis > Cyt-P450 hydroxylase scaffold protein (MSBP)

Organism: Carpinus fangiana
Source: MapMan bin assignment (PLAZA 5.0)

Genes assigned to this bin (6):
Cfa008308, Cfa017853, Cfa023219, Cfa019885, Cfa013026, Cfa023300

Identifier: 21.6.1.9
Parent bin: Cell wall organisation > lignin > monolignol biosynthesis
